Heme O biosynthesis in Polaribacter pectinis

Class: Porphyrin-containing compound metabolism. Proteins placed by automatic annotation (unreviewed entries).

Sub-pathway: heme O from protoheme
Step 1 of 1: heme o synthase (EC 2.5.1.141). Genes: cyoE (H9W90_14275, A0A7G9L9N7)
  heme b + (2E,6E)-farnesyl diphosphate + H2O = Fe(II)-heme o + diphosphate [RHEA:28070]
